A KEGG organism pathway
Organism: Mycolicibacterium litorale (Prokaryotes > Bacteria > Actinomycetota > Mycolicibacterium)
Genes are placed on KEGG's reference pathway by orthology. The organism may not use every step.
Only part of this genome's gene assignments is listed here.

## Reactions
Sulfate <=> Adenylyl sulfate. ATP + Sulfate <=> Diphosphate + Adenylyl sulfate (R00529, EC 2.7.7.4). Catalysed by sulfate adenylyltransferase subunit 2: B1R94_07445.
3'-Phosphoadenylyl sulfate => Sulfite. Thioredoxin + 3'-Phosphoadenylyl sulfate <=> Thioredoxin disulfide + Sulfite + Adenosine 3',5'-bisphosphate (R02021, EC 1.8.4.8). Catalysed by phosphoadenosine phosphosulfate reductase: B1R94_09935.
O-Acetyl-L-serine + Hydrogen sulfide => L-Cysteine. O-Acetyl-L-serine + Hydrogen sulfide <=> L-Cysteine + Acetate (R00897, EC 2.5.1.47). Catalysed by cysteine synthase: B1R94_27085.
O-Succinyl-L-homoserine + Hydrogen sulfide => Succinate + L-Homocysteine. O-Succinyl-L-homoserine + Hydrogen sulfide <=> L-Homocysteine + Succinate (R01288, EC 2.5.1.48). Catalysed by cystathionine gamma-synthase: B1R94_06240.

## Other genes on the map
B1R94_09915: sulfate ABC transporter permease subunit CysT [K02046]
B1R94_09920: sulfate ABC transporter permease subunit CysW [K02047]
B1R94_10305: ABC transporter [K10831; EC 7.6.2.7]
B1R94_10310: glycine/betaine ABC transporter substrate-binding protein [K15551]
B1R94_10315: ABC transporter permease [K15552]
B1R94_04785: aliphatic sulfonate ABC transporter substrate-binding protein [K15553]
B1R94_11910: ABC transporter substrate-binding protein [K15553]
B1R94_25680: ABC transporter substrate-binding protein [K15553]
B1R94_04795: ABC transporter permease [K15554]
B1R94_11900: ABC transporter permease [K15554]
B1R94_25685: ABC transporter permease [K15554]
B1R94_04790: sulfate ABC transporter ATP-binding protein [K15555; EC 7.6.2.14]
B1R94_11905: sulfonate ABC transporter ATP-binding protein [K15555; EC 7.6.2.14]
B1R94_25690: ABC transporter ATP-binding protein [K15555; EC 7.6.2.14]
B1R94_09910: sulfate ABC transporter substrate-binding protein [K23163]

The pathway described above: Sulfur metabolism - Mycolicibacterium litorale
KEGG pathway mll00920
Class: Metabolism > Energy metabolism

Sulfur is an essential element for life and the metabolism of organic sulfur compounds plays an important role in the global sulfur cycle. Sulfur occurs in various oxidation states ranging from +6 in sulfate to -2 in sulfide (H2S). Sulfate reduction can occur in both an energy consuming assimilatory pathway and an energy producing dissimilatory pathway. The assimilatory pathway, which is found in a wide range of organisms, produces reduced sulfur compounds for the biosynthesis of S-containing amino acids and does not lead to direct excretion of sulfide. In the dissimilatory pathway, which is restricted to obligatory anaerobic bacterial and archaeal lineages, sulfate (or sulfur) is the terminal electron acceptor of the respiratory chain producing large quantities of inorganic sulfide. Both pathways start from the activation of sulfate by reaction with ATP to form adenylyl sulfate (APS). In the assimilatory pathway APS is converted to 3'-phosphoadenylyl sulfate (PAPS) and then reduced to sulfite, and sulfite is further reduced to sulfide by the assimilatory sulfite reductase. In the dissimilatory pathway APS is directly reduced to sulfite, and sulfite is further reduced to sulfide by the dissimilatory sulfite reductase. The capacity for oxidation of sulfur is quite widespread among bacteria and archaea, comprising phototrophs and chemolithoautotrophs. The SOX (sulfur-oxidation) system is a well-known sulfur oxidation pathway and is found in both photosynthetic and non-photosynthetic sulfur-oxidizing bacteria. Green sulfur bacteria and purple sulfur bacteria carry out anoxygenic photosynthesis with reduced sulfur compounds such as sulfide and elemental sulfur, as well as thiosulfate (in some species with the SOX system), as the electron donor for photoautotrophic growth. In some chemolithoautotrophic sulfur oxidizers (such as Thiobacillus denitrificans), it has been suggested that dissimilatory sulfur reduction enzymes operate in the reverse direction, forming a sulfur oxidation pathway from sulfite to APS and then to sulfate.

## Modules complete in this genome
Cysteine biosynthesis, serine => cysteine (M00021)
